Organism: Phyllostachys edulis
Source: MapMan bin assignment (PLAZA 5.0)

Component TAF5 (2):
PH02Gene13854 PH02Gene33402

Component TAF6 (2):
PH02Gene32979, PH02Gene35369

Component TAF9 (2):
PH02Gene04445, PH02Gene39779

Component TAF10 (2):
PH02Gene09976 PH02Gene18996

Component TAF12 (5):
PH02Gene11423, PH02Gene15495, PH02Gene20667, PH02Gene33155, PH02Gene48253

MapMan bin: RNA biosynthesis > RNA polymerase II-dependent transcription > transcription co-activation > TAF module shared with SAGA/TFIId complexes
Identifier: 15.3.4.1
Parent bin: RNA biosynthesis > RNA polymerase II-dependent transcription > transcription co-activation
Child terms with annotated genes: RNA biosynthesis > RNA polymerase II-dependent transcription > transcription co-activation > TAF module shared with SAGA/TFIId complexes > component TAF5 (2); RNA biosynthesis > RNA polymerase II-dependent transcription > transcription co-activation > TAF module shared with SAGA/TFIId complexes > component TAF6 (2); RNA biosynthesis > RNA polymerase II-dependent transcription > transcription co-activation > TAF module shared with SAGA/TFIId complexes > component TAF9 (2); RNA biosynthesis > RNA polymerase II-dependent transcription > transcription co-activation > TAF module shared with SAGA/TFIId complexes > component TAF10 (2); RNA biosynthesis > RNA polymerase II-dependent transcription > transcription co-activation > TAF module shared with SAGA/TFIId complexes > component TAF12 (5)
